One subsystem of EMBL GEMs Luteimonas huabeiensis HB2, a genome-scale metabolic model of Luteimonas huabeiensis HB2: 11 reactions and 11 genes.
The model file names no subsystems; reactions are grouped by the subsystem or pathway that their identifiers have in BiGG, VMH, KEGG or MetaCyc, so a group may be only a fragment of its pathway.

1. Alanyl aminopeptidase (cys-gly), EC 3.4.13.18
   Cys-Gly + H2O => L-Cysteine + Glycine  (cytosol)
   Genes: WP_024891390.1 or WP_024891671.1

2. Cysteine synthase  Thiosulfate, EC 2.5.1.47, 2.5.1.49, 4.2.99.8
   O-Acetyl-L-serine + Reduced thioredoxin + Thiosulfate <=> Acetate + L-Cysteine + H+ + Sulfite + Oxidized thioredoxin  (cytosol)
   Genes: WP_024889463.1

3. Sulfate adenyltransferase, EC 2.7.7.4
   ATP + GTP + H2O + Sulfate => Adenosine 5'-phosphosulfate + GDP + Phosphate + Diphosphate  (cytosol)
   Genes: WP_024892276.1

4. Adenylyl-sulfate kinase, EC 2.7.1.25
   Adenosine 5'-phosphosulfate + ATP => ADP + H+ + 3'-Phosphoadenylyl sulfate  (cytosol)

5. Phosphoadenylyl-sulfate reductase (thioredoxin), EC 1.8.4.8
   3'-Phosphoadenylyl sulfate + Reduced thioredoxin => 2 H+ + Adenosine 3',5'-bisphosphate + Sulfite + Oxidized thioredoxin  (cytosol)
   Genes: WP_024891762.1

6. 3',5'-bisphosphate nucleotidase, EC 3.1.3.7
   H2O + Adenosine 3',5'-bisphosphate => AMP + Phosphate  (cytosol)
   Genes: WP_024891322.1

7. Phosphoadenylyl-sulfate reductase (glutaredoxin), EC 1.8.4.8
   Glutaredoxin (reduced) + 3'-Phosphoadenylyl sulfate => Glutaredoxin (oxidized) + 2 H+ + Adenosine 3',5'-bisphosphate + Sulfite  (cytosol)
   Genes: WP_024889777.1 or WP_024889830.1

8. Serine O-acetyltransferase, EC 2.3.1.30
   Acetyl-CoA + L-Serine <=> O-Acetyl-L-serine + CoA  (cytosol)
   Genes: WP_024891267.1

9. Cysteine synthase, EC 2.5.1.65
   O-Acetyl-L-serine + Hydrogen sulfide => Acetate + L-Cysteine + H+  (cytosol)
   Genes: WP_024889463.1 or WP_024889892.1

10. Cysteine synthase, EC 2.5.1.47, 2.5.1.65
   O-Acetyl-L-serine + Hydrogen sulfide => Acetate + L-Cysteine  (cytosol)
   Genes: WP_024889463.1

11. O-acetyl-L-serine sulfhydrylase, EC 2.5.1.47
   O-Acetyl-L-serine + Thiosulfate => Acetate + S-Sulfo-L-cysteine  (cytosol)
   Genes: WP_024889463.1 or WP_024890290.1

Subsystem: Cysteine Metabolism